Synthesis and degradation of ketone bodies in Paraburkholderia fungorum
Subsystem of Paraburkholderia_fungorum_MAG_07_testmultiplegenomes (TheMEMOLab/SalmonMicrobialGenomeAtlas_SMGA), a genome-scale metabolic model of Paraburkholderia fungorum. It holds 4 reactions and 10 genes.
The model file names no subsystems; reactions are grouped by the subsystem or pathway that their identifiers have in BiGG, VMH, KEGG or MetaCyc, so a group may be only a fragment of its pathway.

reaction | equation | compartment | EC | gene rule | PMID
S 3 hydroxy 3 methylglutaryl CoA acetoacetate lyase acetyl CoA forming | Hydroxymethylglutaryl CoA <-> Acetyl-CoA + Acetoacetate | cytosol | 4.1.3.4 | Paraburkholderia_fungorum_MAG_07__testmultiplegenomes.RAST.CDS.7238 or Paraburkholderia_fungorum_MAG_07__testmultiplegenomes.RAST.CDS.3097 | -
succinyl CoA acetoacetate CoA transferase | Succinyl-CoA + Acetoacetate -> Acetoacetyl-CoA + Succinate | cytosol | 2.8.3.5 | Paraburkholderia_fungorum_MAG_07__testmultiplegenomes.RAST.CDS.4257 or Paraburkholderia_fungorum_MAG_07__testmultiplegenomes.RAST.CDS.4256 | -
3 Hydroxybutanoate NAD plus oxidoreductase | Nicotinamide adenine dinucleotide + (R)-3-Hydroxybutanoate <-> H+ + Nicotinamide adenine dinucleotide - reduced + Acetoacetate | cytosol | 1.1.1.30 | Paraburkholderia_fungorum_MAG_07__testmultiplegenomes.RAST.CDS.7879 or (Paraburkholderia_fungorum_MAG_07__testmultiplegenomes.RAST.CDS.2241 or Paraburkholderia_fungorum_MAG_07__testmultiplegenomes.RAST.CDS.4253 or Paraburkholderia_fungorum_MAG_07__testmultiplegenomes.RAST.CDS.809) | -
Acetoacetate carboxy lyase acetone forming | H+ + Acetoacetate -> CO2 + Acetone | cytosol | 4.1.1.4 | Paraburkholderia_fungorum_MAG_07__testmultiplegenomes.RAST.CDS.1303 or Paraburkholderia_fungorum_MAG_07__testmultiplegenomes.RAST.CDS.2242 | -

Genes: Paraburkholderia_fungorum_MAG_07__testmultiplegenomes.RAST.CDS.4257, Paraburkholderia_fungorum_MAG_07__testmultiplegenomes.RAST.CDS.4256, Paraburkholderia_fungorum_MAG_07__testmultiplegenomes.RAST.CDS.7238, Paraburkholderia_fungorum_MAG_07__testmultiplegenomes.RAST.CDS.3097, Paraburkholderia_fungorum_MAG_07__testmultiplegenomes.RAST.CDS.7879, Paraburkholderia_fungorum_MAG_07__testmultiplegenomes.RAST.CDS.2241, Paraburkholderia_fungorum_MAG_07__testmultiplegenomes.RAST.CDS.4253, Paraburkholderia_fungorum_MAG_07__testmultiplegenomes.RAST.CDS.809, Paraburkholderia_fungorum_MAG_07__testmultiplegenomes.RAST.CDS.1303, Paraburkholderia_fungorum_MAG_07__testmultiplegenomes.RAST.CDS.2242